microRNA family: miR-130-3p/301-3p (seed AGUGCAA)
Species: Mus musculus
Database: TargetScanHuman 8.0
Description: Members: mmu-miR-130a-3p CAGUGCAAUGUUAAAAGGGCAU; mmu-miR-130b-3p CAGUGCAAUGAUGAAAGGGCAU; mmu-miR-130c CAGUGCAAUGUUCCAAGGUGUG; mmu-miR-301a-3p CAGUGCAAUAGUAUUGUCAAAGC; mmu-miR-301b-3p CAGUGCAAUGGUAUUGUCAAAGC; mmu-miR-6341 CAGUGCAAUGAUAUUGUCACUAU; mmu-miR-6389 CAGUGCAAUGUUAAACUUUGC; mmu-miR-721 CAGUGCAAUUAAAAGGGGGAA
Method: default predictions from seed matches in 3' UTRs; a lower score predicts stronger repression; sites lie in this species' sequence aligned to the human 3' UTR, and genes are matched by the human symbol

Cumulative weighted context++ score -0.4 or lower (117):
- Acbd5 (acyl-Coenzyme A binding domain containing 5)
- Acvr1 (activin A receptor, type 1)
- Appl1 (adaptor protein, phosphotyrosine interaction, PH domain and leucine zipper containing 1)
- Arhgap1 (Rho GTPase activating protein 1)
- Btg1 (BTG anti-proliferation factor 1)
- C7orf60
- Calm2 (calmodulin 2)
- Cbfb (core binding factor beta)
- Ccdc126 (coiled-coil domain containing 126)
- Cd69 (CD69 antigen)
- Cdk19 (cyclin dependent kinase 19)
- Chst1 (carbohydrate sulfotransferase 1)
- Cpeb1 (cytoplasmic polyadenylation element binding protein 1)
- Csnk1g1 (casein kinase 1, gamma 1)
- Ddx6 (DEAD-box helicase 6)
- Dpysl2 (dihydropyrimidinase-like 2)
- Dsel (dermatan sulfate epimerase-like)
- Dynll2 (dynein light chain LC8-type 2)
- Eda (ectodysplasin-A)
- Elk3 (ETS transcription factor ELK3)
- Enpp5 (ectonucleotide pyrophosphatase/phosphodiesterase 5)
- Epc2 (enhancer of polycomb homolog 2)
- Ereg (epiregulin)
- Fam43a (family with sequence similarity 43, member A)
- Fbxo48 (F-box protein 48)
- Fibin (fin bud initiation factor homolog (zebrafish))
- Fmr1 (fragile X messenger ribonucleoprotein 1)
- G3bp2 (G3BP stress granule assembly factor 2)
- Gadd45a (growth arrest and DNA-damage-inducible 45 alpha)
- Habp4 (hyaluronic acid binding protein 4)
- Hadha (hydroxyacyl-CoA dehydrogenase trifunctional multienzyme complex subunit alpha)
- Hbp1 (high mobility group box transcription factor 1)
- Hoxa3 (homeobox A3)
- Hoxb1 (homeobox B1)
- Hprt1 (hypoxanthine phosphoribosyltransferase 1)
- Hs3st5 (heparan sulfate (glucosamine) 3-O-sulfotransferase 5)
- Impdh1 (inosine monophosphate dehydrogenase 1)
- Irf1 (interferon regulatory factor 1)
- Jade1 (jade family PHD finger 1)
- Jarid2 (jumonji and AT-rich interaction domain containing 2)
- Kalrn (kalirin, RhoGEF kinase)
- Kbtbd8 (kelch repeat and BTB (POZ) domain containing 8)
- Kcna4 (potassium voltage-gated channel, shaker-related subfamily, member 4)
- Kdm2a (lysine (K)-specific demethylase 2A)
- Klf3 (Kruppel-like transcription factor 3 (basic))
- Klf7 (Kruppel-like transcription factor 7 (ubiquitous))
- Klhl20 (kelch-like 20)
- Laptm4a (lysosomal-associated protein transmembrane 4A)
- Ldaf1 (lipid droplet assembly factor 1)
- Lmln (leishmanolysin-like (metallopeptidase M8 family))
- Lonrf1 (LON peptidase N-terminal domain and ring finger 1)
- Lrp8 (low density lipoprotein receptor-related protein 8, apolipoprotein e receptor)
- Maf (MAF bZIP transcription factor)
- Mapk1 (mitogen-activated protein kinase 1)
- Mb21d2 (Mab-21 domain containing 2)
- Mctp1 (multiple C2 domains, transmembrane 1)
- Meox2 (mesenchyme homeobox 2)
- Mid1ip1 (Mid1 interacting protein 1 (gastrulation specific G12-like (zebrafish)))
- Mmgt1 (membrane magnesium transporter 1)
- Mybl1 (Myb proto-oncogene like 1)
- Nalf2 (NALCN channel auxiliary factor 2)
- Nfia (nuclear factor I/A)
- Npat (nuclear protein in the AT region)
- Nptx1 (neuronal pentraxin 1)
- Otud3 (OTU domain containing 3)
- Pan3 (PAN3 poly(A) specific ribonuclease subunit)
- Pcnx1 (pecanex 1)
- Pea15a (proliferation and apoptosis adaptor protein 15A)
- Pik3cb (phosphatidylinositol-4,5-bisphosphate 3-kinase catalytic subunit beta)
- Pmepa1 (prostate transmembrane protein, androgen induced 1)
- Pou4f1 (POU domain, class 4, transcription factor 1)
- Pparg (peroxisome proliferator activated receptor gamma)
- Ppp1r15b (protein phosphatase 1, regulatory subunit 15B)
- Ppp1r2 (protein phosphatase 1, regulatory inhibitor subunit 2)
- Pten (phosphatase and tensin homolog)
- Purg (purine-rich element binding protein G)
- Pxk (PX domain containing serine/threonine kinase)
- Rai2 (retinoic acid induced 2)
- Rap2c (RAP2C, member of RAS oncogene family)
- Rfx7 (regulatory factor X, 7)
- Rnf38 (ring finger protein 38)
- Rtn1 (reticulon 1)
- Scml4 (Scm polycomb group protein like 4)
- Sgcb (sarcoglycan, beta (dystrophin-associated glycoprotein))
- Sh3d19 (SH3 domain protein D19)
- Skida1 (SKI/DACH domain containing 1)
- Slain1 (SLAIN motif family, member 1)
- Slc24a2 (solute carrier family 24 (sodium/potassium/calcium exchanger), member 2)
- Slc44a1 (solute carrier family 44, member 1)
- Smarcd2 (SWI/SNF related BAF chromatin remodeling complex subunit D2)
- Snap25 (synaptosomal-associated protein 25)
- Spart (spartin)
- Sphk2 (sphingosine kinase 2)
- Spred1 (sprouty protein with EVH-1 domain 1, related sequence)
- Spryd3 (SPRY domain containing 3)
- Srsf2 (serine and arginine-rich splicing factor 2)
- St18 (suppression of tumorigenicity 18)
- St8sia5 (ST8 alpha-N-acetyl-neuraminide alpha-2,8-sialyltransferase 5)
- Stim2 (stromal interaction molecule 2)
- Sybu (syntabulin (syntaxin-interacting))
- Tbc1d8 (TBC1 domain family, member 8)
- Tent2 (terminal nucleotidyltransferase 2)
- Tmem170b (transmembrane protein 170B)
- Tnf (tumor necrosis factor)
- Trerf1 (transcriptional regulating factor 1)
- Ubl3 (ubiquitin-like 3)
- Ulk2 (unc-51 like kinase 2)
- USP6
- Usp8 (ubiquitin specific peptidase 8)
- Vps37a (vacuolar protein sorting 37A)
- Wdr20 (WD repeat domain 20)
- Wnt2b (wingless-type MMTV integration siteWNT)
- Zbtb18 (zinc finger and BTB domain containing 18)
- Zbtb4 (zinc finger and BTB domain containing 4)
- Zfpm2 (zinc finger protein, multitype 2)
- Zmat3 (zinc finger matrin type 3)
- ZNF3

Score from -0.4 to -0.2 (326):
Arid4b, Rybp, Fermt2, Rarb, Usp47, Skp1, Btbd7, Cmpk1, Bahd1, Tbl1xr1, Smim12, Cltc, Cep170, Nectin3, Zfp91, Neurog1, Znrf1, Miga2, Emx2, Nfib, Sel1l3, Tacc2, Dcbld2, Ikzf4, Btbd3,
Agpat3, Togaram1, Zbtb37, Sh3bp5, Atp2b2, Otx2, Iqgap2, Snx5, Sfmbt1, Cyld, Etnk1, Ar, Rnf180, S1pr1, Rragd, Thsd7a, Tspan3, Cbx6, Alx4, Sash1, Mex3d, Uxs1, Jmy, Arhgap12, Btaf1,
Tob2, Pals2, Neurod1, Zbtb7a, Arrdc3, Plcb1, Arfip1, Acsl1, Vcf1, Ndel1, Atrn, Pak6, Sowahb, Mob3b, Ampd3, Hecw2, Rnf11, Ipcef1, Memo1, Naa50, Myh14, Dip2a, Sulf1, Naa30, Plekhg5,
Abhd3, Pip4p1, Psd, Map3k12, Pfkfb3, Med12l, Cenpo, Esr1, AU040320, Thra, Setd7, Hivep1, Psd3, Cnot7, Nap1l3, Ythdf2, E2f2, Barhl2, Nrp1, Akap1, Arfgef1, Myt1l, Ppfia2, Fbxo28, Fam13a,
Ago1, Agfg1, Tmem63b, Fstl5, Insyn2b, Heg1, Runx3, Xkrx, Piga, Kmt2a, Frmd6, Tor1aip2, Daam1, Garem1, Pgm2l1, Nptn, Clcn5, Mapre3, Ero1b, Mbnl1, Stam, Myo10, Unc13a, Nr3c2, B4galt5,
Mdm4, Slc25a32, Nhsl2, Runx1t1, Phf20, Zfp217, Myt1, Tnrc6a, Cluh, Nacc2, Vgll4, Hrk, Slc35f3, Rab34, Ago4, Zfand5, Chic1, Mtmr9, Fastk, Usp48, Kcnj10, Kmt2c, Zfp800, Nme7, Rbm33,
Mdga2, Cnot6, Socs6, Baz1a, Psap, Ucp3, Map4, Gja1, Trim3, Rapgef4, Grb10, Ubxn2b, Cpeb2, Cds1, Hlf, Arx, Zfp784, Ptp4a1, Sox21, Endod1, Snip1, Smad5, Nhlh2, Spire1, Atxn1,
Dll1, Nup35, Btf3l4, Stox2, Zfp451, Zfp367, Fam13b, Fut9, Nipa2, Il25, Brwd1, Robo2, Mpped2, Ephb4, Stc1, Lrch1, Enah, Spen, Cnih1, Fam234a, Hoxb3, Hoxa5, Ptprg, Tesk2, Prnp,
Mib1, Npepl1, Mllt6, Tgfbr1, Socs5, Mat2b, Ube2d1, Arap2, Rab12, Rab30, Lrrtm2, Asxl2, Tbc1d12, Tspyl2, Rnf216, Zeb2, Ccdc88a, Wasl, Pdgfra, Acer2, Rtca, Gpatch8, Pou3f2, Lin28a, Acsl4,
Abca1, Lcor, Slc17a7, Gap43, Mdfic, Lrp1b, Acbd3, Mier3, Pex5l, Bach2, Bhlhe41, Peli1, Ubap2l, Dock3, Qki, Lonrf3, Ttyh3, Qser1, Wdfy3, Ikzf5, Slc9a2, Myb, Foxf2, Trim37, Zic5,
Cert1, Mfap3l, ZNF275, Nckap5, Relch, Klf13, Rab1a, Fam53b, Abraxas2, Smoc2, Klhdc8a, Inhba, Tshz1, Stt3b, Tgfbr2, Nipa1, Ak4, Npnt, Csf1, Nudt10, Slc12a7, Ccnd3, Nus1, Bmpr2, Timp2,
Inhbb, Smoc1, Tent5b, Prkaa1, Lclat1, Katnbl1, Caprin2, Cnot6l, Nrbf2, Taf4, Atg16l1, Nol4, Hivep2, Eps15, Slc72a1, St3gal3, Clip1, Fzd6, Eogt, Slc25a44, Ddhd2, Pcgf5, Fxr1, Tet3, Mbnl3,
Rab5a, Szrd1, Dcp2, Fgf10, Dennd1a, Suv39h1, C16orf70, Gclc, Spopl, Zbtb35, Bbx, Apcdd1, Cpeb4, C1galt1, Ppp6r1, Gpr137c, Adam12, Dgke, C5orf24, Marchf2, C5orf30, Rpa2, Nckap1l, Ldlrad4, Stimate,
Itpr1

Score weaker than -0.2, or not scored (312):
Aak1, Abcb7, Acvr1c, Acvr2a, Adamts18, Adarb2, Adcy2, Adcyap1, Aff3, Ago3, Ahr, Ajap1, Akap11, Akirin2, Ankib1, Ankrd10, Ankrd12, Ankrd13c, Ankrd28, Ankrd52, Arhgap35, Arhgef12, Ark2c, Atf7ip, Atg14,
Atxn2, Atxn7l1, Baz2a, Bcl2l11, Birc6, Blcap, Bptf, Brwd3, C14orf28, C9orf69, Canx, Casd1, Cblb, Cc2d1b, Ccdc85a, Ccna2, Ccny, Cdc73, Cfl2, Chd9, Chmp3, Chrm2, Clcn3, Clock, Cnot2,
Cnr1, CNTNAP5, Col19a1, Creb1, Creb5, Csmd1, Csnk2a1, Cul3, Dcun1d3, Dennd4c, Diaph3, Dicer1, Dip2c, Dlc1, Dnajc16, Dnal1, Dnm2, Dok4, E2f7, Efnb2, Epc1, Erbb4, Erbin, Erc1, Ern1,
Ess2, Exoc5, Fam20b, Fam222a, Faxc, Fign, Fmnl3, Fosl2, Fsd1l, Fubp1, Gatad2b, Gbx2, Gda, Gnptg, Gpcpd1, Gpd2, Grik2, Grin2a, Hcfc2, Heca, Hectd1, Hipk3, Hoxb2, Ier3ip1, Igf2bp1,
Il6st, Ino80, Itga9, Itgb8, Itpk1, Itpkb, Itpripl2, Kat7, Kcnk10, Kctd20, Kdm7a, KIAA1211, KIAA1462, Kit, Klhl15, Kmt5b, L3mbtl3, Larp4, Ldlr, Lgalsl, Limd2, Lnpep, Lrch2, Lrig1, Lrp12,
Lrp2, Lrp4, Lrp6, Lysmd3, Lzic, M6pr, Mafb, Maml1, Map3k9, Map4k4, Map7, Mark3, Mbd2, Mecp2, Mfsd6, Mier1, Miga1, Mlec, Mllt10, Mtcl1, Mtf1, Mtmr12, N4bp1, Nbeal1, Ncoa1,
Necap2, Nek9, Nfic, Nfya, Nhs, Noct, Nr2c2ap, Nr6a1, Nrarp, Osbpl6, Otud4, Pafah1b1, Pde3a, Phactr2, Phf12, Phf14, Phf3, Pip4p2, Plaa, Plekho1, Ppp1r9a, Ppp2r5e, Ppp6r2, Ppp6r3, Prdm15,
Prkaa2, Prkab1, Prkd3, Prkg1, Prpf40a, Prr14l, Prr5l, Prune2, Ptbp2, Ptchd4, Ptgfrn, Ptgr3, Ptpn14, Ptprm, Pxdn, R3hdm1, Rab10, Rab14, Rab5b, Rab9b, Ralbp1, Ralgps2, Rasd1, Rasgef1a, Rasgrf2,
Rassf4, Rbbp8, Rbfox2, Rmnd5a, RNF103-CHMP3, Rnf145, Rnf2, Rnpepl1, Robo1, Rorb, Rxra, Sall3, Sbno1, Scrt1, Scube3, Selenoi, Shank2, Sik1, Sik2, Sirt7, Slc24a3, Slc8a1, Slf2, Slitrk2, Slmap,
Smad2, Smurf2, Snd1, Snph, Snx2, Snx27, Socs2, Sos2, Sox4, Sox5, Sp1, Spata2, Spock1, Spry4, Spty2d1, Srsf7, St8sia3, Stard13, Ston2, Stx6, Stx7, Sub1, Syncrip, Taf1d, Taf4b,
Tanc2, Taok1, Tardbp, Tbcel, Tcf4, Tcirg1, Tenm1, Tex261, Tfcp2l1, Tgfb2, Tlcd3a, Tmem151b, Tmem50b, Tmem9b, Tnfrsf1b, Tnpo1, Tnrc6b, Tnrc6c, Tom1l2, TP63, Trim2, Trp53inp1, Trps1, Tsc1, Tspoap1,
Ttc9, Txnip, Ubc, Ube2d2a, Ube2d3, Ubn2, Ugcg, Ugt8a, Usp13, Usp32, Usp33, Vgll3, Vps13b, Vps37b, Vsig10, Wee1, Wnk1, Wnk3, Wnt1, Xpo4, Yy1, Zbtb20, Zbtb7b, Zc3h12c, Zcchc14,
Zdhhc2, Zeb1, Zfc3h1, Zfp365, Zfp609, Zfp652, Zfp704, Zfp711, Zfyve26, Zfyve9, ZNF804B, Znrf3
